MapMan bin: Plant reproduction > flowering > autonomous floral-promotion pathway > flowering time factor (FY)
Species: Chenopodium quinoa
Database: MapMan bin assignment (MapMan store resource 546)
Identifier: 28.1.2.3
Parent bin: Plant reproduction > flowering > autonomous floral-promotion pathway

Genes assigned to this bin (2):
- aur62037187-ra
- aur62026878-ra
